Phosphotransferase system (PTS) - Pukyongiella litopenaei
KEGG pathway thas02060
Organism: Pukyongiella litopenaei (Prokaryotes > Bacteria > Alphaproteobacteria > Pukyongiella)
Derived from the reference map by orthology, which does not show that the pathway is active here.
Class: Environmental Information Processing > Membrane transport

The phosphoenolpyruvate (PEP)-dependent phosphotransferase system (PTS) is a major mechanism used by bacteria for uptake of carbohydrates, particularly hexoses, hexitols, and disaccharides, where the source of energy is from PEP. The PTS consists of two general components, enzyme I (EI) and histidine phosphocarrier protein (HPr), and of membrane-bound sugar specific permeases (enzymes II). Each enzyme II (EII) complex consists of one or two hydrophobic integral membrane domains (domains C and D) and two hydrophilic domains (domains A and B). EII complexes may exist as distinct proteins or as a single multidomain protein. The PTS catalyzes the uptake of carbohydrates and their conversion into their respective phosphoesters during transport. There are four successive phosphoryl transfers in the PTS. Initial autophosphorylation of EI, using PEP as a substrate, is followed by transfer of the phosphoryl group from EI to HPr. EIIA catalyzes the self-phosphoryl transfer from HPr after which the phosphoryl group is transferred to histidine or cysteine residues of EIIB. The sugar is transported through the membrane-bound EIIC and is phosphorylated by the appropriate sugar-specific EIIB.

Interactions and regulation (reference wiring, genes placed by orthology):
* Key: -> activation, -| inhibition, => induced expression, =| repressed expression, --- binding, -+- dissociation, ..> indirect effect, -/- lost interaction, ... state change.
* C6Y53_12450 [ptsH] -> C6Y53_12445 [manXa] (phosphorylation)
* C6Y53_12445 [manXa] is linked to D-Mannose 6-phosphate (relation type not given)
* D-Mannose is linked to C6Y53_12445 [manXa] (relation type not given)
* Nitrogen is linked to C6Y53_09380 [ptsN] (relation type not given)

Genes:
* C6Y53_12450: HPr family phosphocarrier protein [K02784]
* C6Y53_12445: PTS fructose transporter subunit IIA [K02793; EC 2.7.1.191]
* ptsP (C6Y53_02910): phosphoenolpyruvate--protein phosphotransferase [K08484; EC 2.7.3.9]
* C6Y53_09380: PTS lactose transporter subunit IIC [K02806; EC 2.7.1.-]
